Organism: Thiocapsa marina 5811. Proteins placed by automatic annotation (unreviewed entries).

Sub-pathway: L-cysteine from L-serine
Step 2 of 2: cysteine synthase (EC 2.5.1.47). Genes: ThimaDRAFT_3809 (F9UFV6)
  O-acetyl-L-serine + hydrogen sulfide = L-cysteine + acetate [RHEA:14829]

Pathway: L-cysteine biosynthesis (amino-acid biosynthesis) in Thiocapsa marina 5811.
